Disease: dystonia 9
Species: Mus musculus
Database: Rat Genome Database disease ontology annotations
Description: A dystonia that is characterized by paroxysmal choreoathetosis and progressive spastic paraplegia, with episodes often precipitated by alcohol, fatigue, or emotional stress, and that has material basis in autosomal dominant inheritance of heterozygous mutation in the solute carrier family 2 member 1 (SLC2A1) gene on chromosome 1p34.
Identifier: DOID:0090044
Synonyms: DYT9; episodic choreoathetosis/spasticity; kinesigenic choreoathetosis with episodic ataxia and spasticity; paroxysmal choreoathetosis with episodic ataxia; paroxysmal choreoathetosis with spasticity
Parent terms: is a autosomal dominant disease; is a glucose transporter type 1 deficiency syndrome; is a dystonia; is a Muscle Spasticity
Evidence codes: ISO sequence orthology

Genes annotated directly (1):
- Slc2a1 (solute carrier family 2 (facilitated glucose transporter), member 1): ISO from CTD; ISO from OMIM; ISO from ClinVar PMID:10980529; 1 more
